Protein homeostasis > ubiquitin-proteasome system > N-degron pathways > Pro/N-degron pathway
Chenopodium quinoa, MapMan bin assignment (PLAZA 5.0)

Identifier: 19.2.1.3
Parent bin: Protein homeostasis > ubiquitin-proteasome system > N-degron pathways
Child terms with annotated genes: Protein homeostasis > ubiquitin-proteasome system > N-degron pathways > Pro/N-degron pathway > GID ubiquitination complex (31)

Protein homeostasis > ubiquitin-proteasome system > N-degron pathways > Pro/N-degron pathway > GID ubiquitination complex (31):
LOC110689806, AUR62019301, AUR62021502, LOC110732887, LOC110728045, AUR62008246, AUR62030999, LOC110692741, LOC110714037, LOC110706839, AUR62030913, AUR62042382, LOC110700423, LOC110713950, AUR62030998, AUR62010991, LOC110702144, LOC110693180, LOC110740034, LOC110681937, AUR62010709, LOC110732192, LOC110736218, LOC110725205, LOC110684501,
AUR62022586, AUR62043523, AUR62017839, LOC110693564, LOC110702402, LOC110689680
